Galactose metabolism in Tepidimonas charontis

Class: Carbohydrate metabolism. Proteins placed by automatic annotation (unreviewed entries).

Member: UDP-glucose 4-epimerase (EC 5.1.3.2). Genes: galE (Tchar_02080, A0A554X9G7)
  UDP-alpha-D-glucose = UDP-alpha-D-galactose [RHEA:22168]
